One subsystem of Chlorella Ohadii GEM (fayazsoleymani/c_ohadii_GEM), a genome-scale metabolic model of Chlorella ohadii: 3 reactions and 6 genes.
The model file names no subsystems; reactions are grouped by the subsystem or pathway that their identifiers have in BiGG, VMH, KEGG or MetaCyc, so a group may be only a fragment of its pathway.

- 2-Oxo-carboxylates [cytoplasm] + L-methionine [cytoplasm] + 1.57309e-05 prot_KAI7845979.1 [0] -> 4-(methylsulfanyl)-2-oxobutanoate [cytoplasm] + Amino-Acids-20 [cytoplasm]. methionine-oxo-acid transaminase;methionine-glutamine aminotransferase;methionine transaminase (EC 2.6.1.88), encoded by KAI7841270.1.
- acetyl-CoA [cytoplasm] + 4-(methylsulfanyl)-2-oxobutanoate [cytoplasm] + H2O [cytoplasm] -> pmet_RXN-2202 [0]. 2-(2'-methylthio)ethylmalate synthase (EC 2.3.3.17), encoded by KAI7837050.1 or KAI7837049.1 or KAI7837048.1 or KAI7845120.1.
- NAD+ + 3-[(2'-methylsulfanyl)ethyl]malate -> 2-[2-(methylsulfanyl)ethyl]-3-oxobutanedioate + H+ + NADH in the mitochondrion. 3-(2'-methylthio)ethylmalate oxidoreductase (decarboxylating), encoded by KAI7839151.1.

Subsystem: L-homomethionine biosynthesis